Iron-sulfur cluster biosynthesis in Gemmata massiliana

Class: Cofactor biosynthesis. Proteins placed by automatic annotation (unreviewed entries).

Member: cysteine desulfurase (EC 2.8.1.7). Genes: iscS (SOIL9_25240, A0A6P2D6Y7)
  (sulfur carrier)-H + L-cysteine = (sulfur carrier)-SH + L-alanine [RHEA:43892]
